Acetyl-CoA biosynthesis in Mycobacterium helveticum

Class: Metabolic intermediate biosynthesis. Proteins placed by automatic annotation (unreviewed entries).

Sub-pathway: acetyl-CoA from acetate
Step 1 of 2: acetate kinase (EC 2.7.2.1). Genes: ackA (FPZ47_17815, A0A557XLB2)
  acetate + ATP = acetyl phosphate + ADP [RHEA:11352]
Step 2 of 2: phosphate acetyltransferase (EC 2.3.1.8). Genes: FPZ47_17820 (A0A557XL68)
  acetyl-CoA + phosphate = acetyl phosphate + CoA [RHEA:19521]
